AGORA2 Prevotella dentasini JCM 15908: Alanine and aspartate metabolism
Organism: Prevotella dentasini JCM 15908
4 reactions and 2 genes.
Reactions are grouped by the subsystem they have in other AGORA2 strains.

1. L-aspartase, EC 4.3.1.1
   L-aspartate → Fumarate + Ammonium  (cytoplasm)
   Genes: JCM15908_RS08765

2. D-alanine--D-alanine ligase (EC 6.3.2.4)
   2 D-alanine + ATP → ADP + D-Alanyl-D-alanine + H+ + phosphate  (cytoplasm)

3. D-alanine aminotransferase
   L-glutamate + Pyruvate ⇌ 2-Oxoglutarate + D-alanine  (cytoplasm)

4. Aspartate Transaminase, EC 2.6.1.1
   2-Oxoglutarate + L-aspartate ⇌ L-glutamate + Oxaloacetate  (cytoplasm)
   Genes: JCM15908_RS02440